One subsystem of Hypericibacter-adhaerens (paromita98/RECONSTRUCTION-OF-GENOME-SCALE-METABOLIC-MODEL), a genome-scale metabolic model of Hypericibacter adhaerens: 7 reactions and 1 gene.

1. carbon monoxide dehydrogenase/acetyl-CoA synthase (CODH/ACS), EC 1.2.7.4
   H+ + Acetyl-CoA + H4MPT → CoA + CO + 5-Methyl-H4MPT  (cytosol)

2. carbon-monoxide,water:ferredoxin oxidoreductase, EC 1.2.7.4
   H2O + 2 Oxidizedferredoxin + CO ⇌ 3 H+ + CO2 + 2 Reducedferredoxin  (cytosol)

3. hydrogen:ferredoxin oxidoreductase, EC 1.12.7.2
   2 H+ + 2 Reducedferredoxin → 2 Oxidizedferredoxin + H2  (cytosol)
   Genes: NZ_CP042582_1_2612794_2611769

4. ferredoxin hydrogenase (chemiosmosis), EC 1.12.7.2
   4 H+ [cytosol] + 2 Reducedferredoxin [cytosol] ⇌ 2 Oxidizedferredoxin [cytosol] + 2 H+ [extracellular space] + H2 [cytosol]
   Genes: NZ_CP042582_1_2612794_2611769

5. hydrogenase (ubiquinone-8: 2 protons) (periplasm), EC 1.12.7.2
   2 H+ [cytosol] + H2 [cytosol] + Ubiquinone-8 [cytosol] → 2 H+ [extracellular space] + Ubiquinol-8 [cytosol]
   Genes: NZ_CP042582_1_2612794_2611769

6. Hydrogenase (menaquinone8: 2 protons) (periplasm), EC 1.12.7.2
   2 H+ [cytosol] + H2 [cytosol] + Menaquinone 8 [cytosol] → 2 H+ [extracellular space] + Menaquinol 8 [cytosol]
   Genes: NZ_CP042582_1_2612794_2611769

7. Hydrogenase (Demethylmenaquinone-8: 2 protons) (periplasm), EC 1.12.7.2
   2 H+ [cytosol] + H2 [cytosol] + 2-Demethylmenaquinone 8 [cytosol] → 2 H+ [extracellular space] + 2-Demethylmenaquinol 8 [cytosol]
   Genes: NZ_CP042582_1_2612794_2611769

Subsystem: hydrogen production VI